Organism: Magnolia biondii
Source: MapMan bin assignment (PLAZA 5.0)

Cleavage factor (1):
MBI19_g42986_MAGBIO

Processing factor (1):
MBI18_g04559_MAGBIO

MapMan bin: Protein biosynthesis > ribosome biogenesis > rRNA biosynthesis > ITS2 rRNA removal
Identifier: 17.1.1.9
Parent bin: Protein biosynthesis > ribosome biogenesis > rRNA biosynthesis
Child terms with annotated genes: Protein biosynthesis > ribosome biogenesis > rRNA biosynthesis > ITS2 rRNA removal > pre-rRNA cleavage factor (LAS1) (1); Protein biosynthesis > ribosome biogenesis > rRNA biosynthesis > ITS2 rRNA removal > rRNA processing factor (APUM24) (1)
